Protoheme biosynthesis in Scaptodrosophila lebanonensis

Class: Porphyrin-containing compound metabolism. Proteins placed by automatic annotation (unreviewed entries).

Sub-pathway: protoheme from protoporphyrin-IX
Step 1 of 1: protoporphyrin ferrochelatase (EC 4.98.1.1). Genes: LOC115620962 (A0A6J2T5E8)
  heme b + 2 H(+) = protoporphyrin IX + Fe(2+) [RHEA:22584]
